L-kynurenine degradation in Streptomyces diastatochromogenes

Class: Amino-acid degradation. Proteins placed by automatic annotation (unreviewed entries).

Sub-pathway: L-alanine and anthranilate from L-kynurenine
Step 1 of 1: kynureninase (EC 3.7.1.3). Genes: kynU (BEK98_08585, A0A233SPN9)
  L-kynurenine + H2O = anthranilate + L-alanine + H(+) [RHEA:16813]
  3-hydroxy-L-kynurenine + H2O = 3-hydroxyanthranilate + L-alanine + H(+) [RHEA:25143]
